A KEGG organism pathway
Organism: Ostrinia furnacalis (Asian corn borer) (Eukaryotes > Animals > Insects > Lepidoptera)
Genes are placed on KEGG's reference pathway by orthology. The organism may not use every step.

Interactions and regulation (reference wiring, genes placed by orthology):
  Key: -> activation, -| inhibition, => induced expression, =| repressed expression, --- binding, -+- dissociation, ..> indirect effect, -/- lost interaction, ... state change.
  fj -| ds
  ds --- ft
  ft -| dachs (indirect effect)
  ft -> ex
  dachs -| wts
  wts -| yki (phosphorylation)
  ex --- 114360843 [NF2]/114363870 [NF2]
  ex -> hpo
  114360843 [NF2]/114363870 [NF2] --- 114362840 [WWC1]
  114360843 [NF2]/114363870 [NF2] -> sav
  114362840 [WWC1] -> sav
  hpo -> wts; mats (phosphorylation)
  ed --- ed
  ed --- 114354791 [ACTB_G1] group (114354791 [ACTB_G1], 114354797 [ACTB_G1], 114358245 [ACTB_G1], 114366695 [ACTB_G1])
  114354791 [ACTB_G1] group -| wts (indirect effect)
  dco -> ft (phosphorylation)
  lft -> ft
  l(2)gl -| aPKC
  Gug --- ft
  app -> dachs (indirect effect)
  fj -> ft
  p53 -> hpo
  the complex of yki + scalloped => Cyce; Myc; ex; 114362840 [WWC1]; fj; crb; dally; wg; vn; 114353547 [KRN]
  crb --- crb
  crb -> ex
  jub -| sav; wts
  l(2)gl -| yki (indirect effect)
  yki => Myc

Genes:
  lft (114359590): protein limb expression 1 homolog [K16673]
  fj (114359704): extracellular serine/threonine protein kinase four-jointed [K16674]
  ds (114363932): protein dachsous [K16507]
  ft (114355497): cadherin-related tumor suppressor [K16669]
  dco (114363201): casein kinase I isoform X1 [K08960; EC 2.7.11.1]
  Gug (114357529): arginine-glutamic acid dipeptide repeats protein [K05628]
  app (114355015): palmitoyltransferase app [K16675; EC 2.3.1.225]
  114350250: lipoma-preferred partner homolog [K16676]
  114362743: lipoma-preferred partner homolog [K16676]
  dachs (114352962): LOW QUALITY PROTEIN: unconventional myosin-IXb [K16677]
  l(2)gl (114361789): lethal(2) giant larvae protein homolog 1 isoform X1 [K06094]
  aPKC (114366251): atypical protein kinase C isoform X1 [K06069; EC 2.7.11.13]
  mts (114353590): serine/threonine-protein phosphatase 2A catalytic subunit beta isoform isoform X1 [K04382; EC 3.1.3.16]
  114361399: serine/threonine-protein phosphatase PP2A 65 kDa regulatory subunit [K03456]
  tws (114351255): serine/threonine-protein phosphatase 2A 55 kDa regulatory subunit B alpha isoform-like isoform X1 [K04354]
  p53 (114358543): cellular tumor antigen p53-like [K10149]
  wgn (114355259): tumor necrosis factor receptor superfamily member wengen [K16679]
  ed (114363904): hemicentin-2-like isoform X1 [K16680]
  114354791: actin, cytoplasmic A3a [K05692]
  114354797: actin-5C [K05692]
  114358245: actin, muscle [K05692]
  114366695: actin, muscle-type A2 [K05692]
  crb (114363498): protein crumbs [K16681]
  par-6 (114361604): partitioning defective protein 6 isoform X1 [K06093]
  sdt (114363857): uncharacterized protein LOC114363857 isoform X1 [K06091]
  Patj (114349863): patj homolog [K06095]
  jub (114357361): LIM domain-containing protein jub [K16682]
  scrib (114358736): protein lap4-like [K16175]
  dlg1 (114356612): disks large 1 tumor suppressor protein isoform X1 [K12076]
  114360087: disks large homolog 2-like [K12076]
  Dlg5 (114361049): LOW QUALITY PROTEIN: disks large homolog 5 [K24050]
  ex (114365504): protein expanded [K16683]
  114360843: merlin-like [K16684]
  114363870: LOW QUALITY PROTEIN: merlin [K16684]
  114362840: LOW QUALITY PROTEIN: protein kibra-like [K16685]
  hpo (114361569): serine/threonine-protein kinase 3 isoform X1 [K04412]
  sav (114352266): scaffold protein salvador [K16686]
  wts (114359053): LOW QUALITY PROTEIN: serine/threonine-protein kinase Warts [K08791; EC 2.7.11.1]
  mats (114354781): MOB kinase activator-like 1 [K06685]
  yki (114365765): transcriptional coactivator YAP1-like isoform X1 [K16687]
  14-3-3zeta (114364418): 14-3-3 protein zeta isoform X1 [K16197]
  14-3-3epsilon (114357328): 14-3-3 protein epsilon [K06630]
  114358051: protein mothers against dpp [K04676]
  scalloped (114350738): protein scalloped isoform X1 [K09448]
  Cyce (114351828): G1/S-specific cyclin-E1-like [K06626]
  Myc (114362828): myc proto-oncogene protein [K04377]
  dally (114355682): division abnormally delayed protein [K02306]
  wg (114355123): protein Wnt-1 [K03209]
  vn (114355788): protein vein isoform X1 [K16690]
  114353547: uncharacterized protein LOC114353547 [K16691]

Name of this pathway: Hippo signaling pathway - fly - Ostrinia furnacalis (Asian corn borer)
KEGG pathway ofu04391
Class: Environmental Information Processing > Signal transduction
